Organism: Triticum dicoccoides
Source: MapMan bin assignment (PLAZA 5.0)

Hydroxymethylpyrimidine diphosphate (6):
- TRIDC4AG044710
- TRIDC6AG020200
- LOC119342087 (bifunctional TH2 protein, mitochondrial-like)
- LOC119327757 (bifunctional TH2 protein, mitochondrial-like)
- TRIDC4BG004110
- TRIDC6BG026180

Thiazole (7):
- LOC119281869 (thiamine thiazole synthase 2, chloroplastic-like)
- LOC119330895 (thiamine thiazole synthase 2, chloroplastic)
- LOC119338169 (thiamine thiazole synthase 2, chloroplastic-like)
- TRIDC3AG066140
- TRIDC3AG066250
- TRIDC3BG074900
- TRIDC3BG075160

Diphosphokinase (6):
- TRIDC2BG015550
- LOC119340771 (thiamine pyrophosphokinase 3-like)
- TRIDC1AG034930
- TRIDC3BG071350
- TRIDC3AG063630
- LOC119353284 (thiamine pyrophosphokinase 2-like)

MapMan bin: Coenzyme metabolism > thiamine pyrophosphate biosynthesis
Identifier: 7.2
Parent bin: Coenzyme metabolism
Child terms with annotated genes: Coenzyme metabolism > thiamine pyrophosphate biosynthesis > hydroxymethylpyrimidine diphosphate biosynthesis (6); Coenzyme metabolism > thiamine pyrophosphate biosynthesis > thiazole biosynthesis (7); Coenzyme metabolism > thiamine pyrophosphate biosynthesis > thiamine diphosphokinase (6)
